Organism: Quercus lobata
Source: MapMan bin assignment (PLAZA 5.0)

Genes assigned to this bin (3):
- QL01p034778
- EMB2765 (P-loop containing nucleoside triphosphate hydrolases superfamily protein)
- QL07p028220

MapMan bin: RNA processing > pre-mRNA splicing > spliceosome-associated non-snRNP MOS4-associated complex (MAC) > associated components > component MAC7
Identifier: 16.2.5.2.3
Parent bin: RNA processing > pre-mRNA splicing > spliceosome-associated non-snRNP MOS4-associated complex (MAC) > associated components
